A KEGG organism pathway
Organism: Microbacterium wangruii (Prokaryotes > Bacteria > Actinomycetota > Microbacterium)
Genes are placed on KEGG's reference pathway by orthology. The organism may not use every step.
Only part of this genome's gene assignments is listed here.

Reactions
  L-Methionine => S-Adenosyl-L-methionine. Orthophosphate + Diphosphate + S-Adenosyl-L-methionine <=> ATP + L-Methionine + H2O (R00177, EC 2.5.1.6). Catalysed by S-adenosylmethionine synthetase: metK (QNO26_07155).

The pathway described above: Biosynthesis of various plant secondary metabolites - Microbacterium wangruii
KEGG pathway mwn00999
Class: Metabolism > Biosynthesis of other secondary metabolites
